A KEGG organism pathway
Organism: Xanthomonas arboricola (Prokaryotes > Bacteria > other Gammaproteobacteria > Xanthomonas)
Derived from the reference map by orthology, which does not show that the pathway is active here.

## Reactions
  3-Oxo-OPC8-CoA => OPC6-CoA. OPC6-CoA + Acetyl-CoA <=> CoA + 3-Oxo-OPC8-CoA (R07891, EC 2.3.1.16). Catalysed by acetyl-CoA acyltransferase: XB05_05470.
  3-Oxo-OPC6-CoA => OPC4-CoA. OPC4-CoA + Acetyl-CoA <=> CoA + 3-Oxo-OPC6-CoA (R07895, EC 2.3.1.16). Catalysed by acetyl-CoA acyltransferase: XB05_05470.
  3-Oxo-OPC4-CoA => (+)-7-Isojasmonic acid CoA. (+)-7-Isojasmonic acid CoA + Acetyl-CoA <=> CoA + 3-Oxo-OPC4-CoA (R07899, EC 2.3.1.16). Catalysed by acetyl-CoA acyltransferase: XB05_05470.
  Phosphatidylcholine => (9Z,12Z,15Z)-Octadecatrienoic acid. Phosphatidylcholine + H2O <=> 1-Acyl-sn-glycero-3-phosphocholine + (9Z,12Z,15Z)-Octadecatrienoic acid (R07859, EC 3.1.1.4). Catalysed by phospholipase A1/A2: XB05_02320.
  Phosphatidylcholine => (9Z,12Z,15Z)-Octadecatrienoic acid. Phosphatidylcholine + H2O <=> 2-Acyl-sn-glycero-3-phosphocholine + (9Z,12Z,15Z)-Octadecatrienoic acid (R07860, EC 3.1.1.32). Catalysed by phospholipase A1/A2: XB05_02320.

This pathway is alpha-Linolenic acid metabolism - Xanthomonas arboricola.
KEGG pathway xar00592
Class: Metabolism > Lipid metabolism
